Glycerol degradation via glycerol kinase pathway in Furnarius figulus

Class: Polyol metabolism. Proteins placed by automatic annotation (unreviewed entries).

Other members. Genes: Gk_0 (FURFIG_R08015, A0A7K5AJ15), Gk_1 (FURFIG_R04533, A0A7K5AZT8)
